# Two-component system - Streptococcus ruminantium
KEGG pathway srq02020
Organism: Streptococcus ruminantium (Prokaryotes > Bacteria > Bacilli > Streptococcus)
Derived from the reference map by orthology, which does not show that the pathway is active here.
Class: Environmental Information Processing > Signal transduction

Interactions and regulation (reference wiring, genes placed by orthology)
  Key: -> activation, -| inhibition, => induced expression, =| repressed expression, --- binding, -+- dissociation, ..> indirect effect, -/- lost interaction, ... state change.
  Bacitracin/Ramoplanin A2/Vancomycin is linked to SR187_2030 [liaS] (relation type not given)
  SR187_2030 [liaS] -> SR187_2035 [liaR] (phosphorylation)
  SR187_2035 [liaR] => SR187_3990 [liaG]; SR187_2030 [liaS]; SR187_2035 [liaR]
  SR187_7585 [desK] -> SR187_7580 [desR] (phosphorylation)
  viK -> SR187_2980 [vicR] (phosphorylation)
  SR187_5850 [salK] -> SR187_5845 [salR] (phosphorylation)
  Bacitracin is linked to the complex of SR187_2750 [braE]/SR187_5020 [braE] + SR187_2745 [braD]/SR187_5015 [braD] (relation type not given)
  SR187_4140 [ciaH] -| SR187_4135 [ciaR]
  SR187_4135 [ciaR] => SR187_4135 [ciaR]; SR187_4140 [ciaH]
  SR187_1160 [ihk] -> SR187_1155 [irr] (phosphorylation)
  SR187_4550 [agrC] -> SR187_4545 [agrA] (phosphorylation)
  SR187_2750 [braE]/SR187_5020 [braE] -> SR187_2740 [braS]/SR187_5030 [braS]
  SR187_2740 [braS]/SR187_5030 [braS] -> SR187_2735 [braR]/SR187_5025 [braR] (phosphorylation)
  SR187_2735 [braR]/SR187_5025 [braR] => SR187_2745 [braD]/SR187_5015 [braD]; SR187_2750 [braE]/SR187_5020 [braE]

Genes
  SR187_4105: phosphate-binding protein [K02040]
  SR187_10140: serine protease [K04771; EC 3.4.21.107]
  viK (SR187_2985): cell wall metabolism sensor histidine kinase [K07652; EC 2.7.13.3]
  SR187_2980: DNA-binding response regulator [K07668]
  dnaA (SR187_0005): chromosomal replication initiator protein [K02313]
  SR187_2750: ABC transporter permease [K19084]
  SR187_5020: ABC transporter permease [K19084]
  SR187_2745: ABC transporter ATP-binding protein [K19083]
  SR187_5015: ABC transporter ATP-binding protein [K19083]
  SR187_2740: sensor histidine kinase [K19081; EC 2.7.13.3]
  SR187_5030: sensor histidine kinase [K19081; EC 2.7.13.3]
  SR187_2735: DNA-binding response regulator [K19082]
  SR187_5025: DNA-binding response regulator [K19082]
  SR187_6810: D-alanine--poly(phosphoribitol) ligase subunit 1 [K03367; EC 6.1.1.13]
  dltB (SR187_6805): D-alanyl-lipoteichoic acid biosynthesis protein [K03739]
  SR187_6800: D-alanine--poly(phosphoribitol) ligase subunit 2 [K14188; EC 6.1.1.13]
  dltD (SR187_6795): D-alanyl-lipoteichoic acid biosynthesis protein [K03740]
  SR187_4140: sensor histidine kinase [K14982; EC 2.7.13.3]
  SR187_4135: DNA-binding response regulator [K14983]
  SR187_5560: D-alanyl-D-alanine carboxypeptidase [K07260; EC 3.4.17.14]
  SR187_1160: sensor histidine kinase [K18986; EC 2.7.13.3]
  SR187_1155: DNA-binding response regulator [K18987]
  SR187_5010: NisI/SpaI family lantibiotic immunity lipoprotein [K20489]
  SR187_4550: GHKL domain-containing protein [K07706; EC 2.7.13.3]
  SR187_4545: DNA-binding response regulator [K07707]
  SR187_0370: peptide cleavage/export ABC transporter [K12292; EC 3.4.22.-]
  SR187_0375: bacteriocin secretion accessory protein [K12293]
  SR187_0460: sigma-70 family RNA polymerase sigma factor [K12296]
  SR187_0090: serine hydrolase [K01467; EC 3.5.2.6]
  SR187_7585: sensor histidine kinase [K07778; EC 2.7.13.3]
  SR187_7580: DNA-binding response regulator [K07693]
  SR187_2030: sensor histidine kinase [K11617; EC 2.7.13.3]
  SR187_2035: DNA-binding response regulator [K11618]
  SR187_3990: hypothetical protein [K11621]
  SR187_2025: membrane protein [K11622]
  SR187_5850: ATP-binding protein [K14988]
  SR187_5845: DNA-binding response regulator [K14989]
  SR187_1005: type I glutamate--ammonia ligase [K01915; EC 6.3.1.2]
  SR187_2505: acetyl-CoA C-acetyltransferase [K00626; EC 2.3.1.9]
  SR187_7620: low molecular weight phosphotyrosine protein phosphatase [K25307; EC 3.1.3.48]
  SR187_6975: UDP-N-acetylglucosamine 2-epimerase [K01791; EC 5.1.3.14]
